Pathway: Glycosaminoglycan degradation - Metarhizium robertsii
KEGG pathway maj00531
Organism: Metarhizium robertsii (Eukaryotes > Fungi > Ascomycetes > Sordariomycetes)
The steps and any description are KEGG's general ones. This genome's genes are matched to them by orthology.
Class: Metabolism > Glycan biosynthesis and metabolism

[Reactions]
  (GlcA)2 (GlcNAc)2 (S)2 => (GlcA)2 (GlcNAc)1 (S)2. G13038 + H2O <=> G13039 + N-Acetyl-D-glucosamine (R07816, EC 3.2.1.50). Catalysed by alpha-N-acetylglucosaminidase: MAA_09877, MAA_09975.
  (Gal)1 (GlcNAc)2 (S)1 => (Gal)1 (GlcNAc)1 (S)1. G13074 + H2O <=> G01391 + N-Acetyl-D-glucosamine (R07809, EC 3.2.1.52). Catalysed by hexosaminidase: MAA_09550, MAA_10080.
  (Gal)1 (GlcNAc)2 (S)2 => (Gal)1 (GlcNAc)1 (S)1. G13073 + H2O <=> G01391 + N-Acetyl-D-glucosamine 6-sulfate (R07810, EC 3.2.1.52). Catalysed by hexosaminidase: MAA_09550, MAA_10080.
  (GlcA)1 (GlcNAc)2 <=> (GlcA)1 (GlcNAc)1. G00711 + H2O <=> G10008 + N-Acetyl-D-glucosamine (R10831, EC 3.2.1.52). Catalysed by beta-N-acetylhexosaminidase: MAA_02206, MAA_07711.
